Pyrimidine metabolism - Gymnodraco acuticeps
KEGG pathway gacu00240
Organism: Gymnodraco acuticeps (Eukaryotes > Animals > Fishes > other Teleostei)
Derived from the reference map by orthology, which does not show that the pathway is active here.
Class: Metabolism > Nucleotide metabolism

## Pyrimidine degradation, uracil => beta-alanine, thymine => 3-aminoisobutanoate (module M00046, complete in this genome)
1. Uracil <=> 5,6-Dihydrouracil. 5,6-Dihydrouracil + NADP+ <=> Uracil + NADPH + H+ (R00978, EC 1.3.1.2). Catalysed by dihydropyrimidine dehydrogenase (NADP+): 117545494.
2. 5,6-Dihydrouracil <=> 3-Ureidopropionate. 5,6-Dihydrouracil + H2O <=> 3-Ureidopropionate (R02269, EC 3.5.2.2). Catalysed by dihydropyrimidinase: dpys (117553776).
3. 3-Ureidopropionate => beta-Alanine. 3-Ureidopropionate + H2O <=> beta-Alanine + CO2 + Ammonia (R00905, EC 3.5.1.6). Catalysed by beta-ureidopropionase: upb1 (117542493).
4. New starting compound: Thymine <=> (R)-5,6-Dihydrothymine. (R)-5,6-Dihydrothymine + NADP+ <=> Thymine + NADPH + H+ (R01415, EC 1.3.1.2). Catalysed by dihydropyrimidine dehydrogenase (NADP+): 117545494.
5. (R)-5,6-Dihydrothymine <=> (R)-3-Ureidoisobutyrate. (R)-5,6-Dihydrothymine + H2O <=> (R)-3-Ureidoisobutyrate (R03055, EC 3.5.2.2). Catalysed by dihydropyrimidinase: dpys.
6. (R)-3-Ureidoisobutyrate => (R)-3-Amino-2-methylpropanoate. (R)-3-Ureidoisobutyrate + H2O <=> (R)-3-Amino-2-methylpropanoate + CO2 + Ammonia (R04666, EC 3.5.1.6). Catalysed by beta-ureidopropionase: upb1.

## Pyrimidine deoxyribonucleotide biosynthesis, UDP => dTTP (module M00938, complete in this genome)
1. UDP => dUDP. dUDP + Thioredoxin disulfide + H2O <=> Thioredoxin + UDP (R02018, EC 1.17.4.1). Catalysed by ribonucleoside-diphosphate reductase subunit M1: 117538480, 117552128; ribonucleoside-diphosphate reductase subunit M2: rrm2b (117536156), 117551829.
2. dUDP <=> dUTP. ATP + dUDP <=> ADP + dUTP (R02331, EC 2.7.4.6). Catalysed by nucleoside-diphosphate kinase: nme6 (117533747), 117540287, nme3 (117544112), nme4 (117544153), 117549106, nme7 (117561560); adenylate/nucleoside-diphosphate kinase: ak9 (117537510).
3. dUTP => dUMP. dUTP + H2O <=> dUMP + Diphosphate (R02100, EC 3.6.1.23). Catalysed by dUTP diphosphatase: dut (117549258).
4. dUMP => dTMP. dUMP + 5,10-Methylenetetrahydrofolate <=> Dihydrofolate + dTMP (R02101, EC 2.1.1.45). Catalysed by thymidylate synthase: tyms (117544799).
5. dTMP => dTDP. ATP + dTMP <=> ADP + dTDP (R02094, EC 2.7.4.9). Catalysed by dTMP kinase: dtymk (117559036).
6. dTDP <=> dTTP. ATP + dTDP <=> ADP + dTTP (R02093, EC 2.7.4.6). Catalysed by nucleoside-diphosphate kinase: nme6, 117540287, nme3, nme4, 117549106, nme7; adenylate/nucleoside-diphosphate kinase: ak9.

## Pyrimidine ribonucleotide biosynthesis, UMP => UDP/UTP,CDP/CTP (module M00052, complete in this genome)
1. UMP <=> UDP. ATP + UMP <=> ADP + UDP (R00158, EC 2.7.4.14). Catalysed by UMP-CMP kinase: cmpk1 (117545601); UMP-CMP kinase 2, mitochondrial: cmpk2 (117550063).
2. UDP <=> UTP. ATP + UDP <=> ADP + UTP (R00156, EC 2.7.4.6). Catalysed by nucleoside-diphosphate kinase: nme6, 117540287, nme3, nme4, 117549106, nme7; adenylate/nucleoside-diphosphate kinase: ak9.
3. UTP => CTP. ATP + UTP + Ammonia <=> ADP + Orthophosphate + CTP (R00571, EC 6.3.4.2). Catalysed by CTP synthase: 117557476, ctps1a (117559962). Alternatively: ATP + UTP + L-Glutamine + H2O <=> ADP + Orthophosphate + CTP + L-Glutamate (R00573, EC 6.3.4.2). Catalysed by CTP synthase: 117557476, ctps1a.
4. CTP <=> CDP. ATP + CDP <=> ADP + CTP (R00570, EC 2.7.4.6). Catalysed by nucleoside-diphosphate kinase: nme6, 117540287, nme3, nme4, 117549106, nme7; adenylate/nucleoside-diphosphate kinase: ak9.

## Deoxyribonucleotide biosynthesis, ADP/GDP/CDP/UDP => dATP/dGTP/dCTP/dUTP (module M00053, complete in this genome)
1. ADP => dADP. dADP + Thioredoxin disulfide + H2O <=> Thioredoxin + ADP (R02017, EC 1.17.4.1). Catalysed by ribonucleoside-diphosphate reductase subunit M1: 117538480, 117552128; ribonucleoside-diphosphate reductase subunit M2: rrm2b, 117551829.
2. dADP => dATP. ATP + dADP <=> ADP + dATP (R01137, EC 2.7.4.6). Catalysed by nucleoside-diphosphate kinase: nme6, 117540287, nme3, nme4, 117549106, nme7; adenylate/nucleoside-diphosphate kinase: ak9.
3. New starting compound: GDP => dGDP. dGDP + Thioredoxin disulfide + H2O <=> GDP + Thioredoxin (R02019, EC 1.17.4.1). Catalysed by ribonucleoside-diphosphate reductase subunit M1: 117538480, 117552128; ribonucleoside-diphosphate reductase subunit M2: rrm2b, 117551829.
4. dGDP => dGTP. ATP + dGDP <=> ADP + dGTP (R01857, EC 2.7.4.6). Catalysed by nucleoside-diphosphate kinase: nme6, 117540287, nme3, nme4, 117549106, nme7; adenylate/nucleoside-diphosphate kinase: ak9.
5. New starting compound: CDP => dCDP. dCDP + Thioredoxin disulfide + H2O <=> Thioredoxin + CDP (R02024, EC 1.17.4.1). Catalysed by ribonucleoside-diphosphate reductase subunit M1: 117538480, 117552128; ribonucleoside-diphosphate reductase subunit M2: rrm2b, 117551829.
6. dCDP <=> dCTP. ATP + dCDP <=> ADP + dCTP (R02326, EC 2.7.4.6). Catalysed by nucleoside-diphosphate kinase: nme6, 117540287, nme3, nme4, 117549106, nme7; adenylate/nucleoside-diphosphate kinase: ak9.
7. New starting compound: UDP => dUDP. Reaction R02018 (117538480, 117552128, rrm2b, 117551829), as in step 1 of module M00938.
8. dUDP <=> dUTP. Reaction R02331 (nme6, 117540287, nme3, nme4, 117549106, nme7, ak9), as in step 2 of module M00938.

## De novo pyrimidine biosynthesis, glutamine (+ PRPP) => UMP (module M00051, partly present)
1. L-Glutamine => Carbamoyl phosphate. 2 ATP + L-Glutamine + HCO3- + H2O <=> 2 ADP + Orthophosphate + L-Glutamate + Carbamoyl phosphate (R00575, EC 6.3.5.5). Catalysed by carbamoyl-phosphate synthase / aspartate carbamoyltransferase / dihydroorotase: cad (117535928).
2. Carbamoyl phosphate => N-Carbamoyl-L-aspartate. Carbamoyl phosphate + L-Aspartate <=> Orthophosphate + N-Carbamoyl-L-aspartate (R01397, EC 2.1.3.2). Catalysed by carbamoyl-phosphate synthase / aspartate carbamoyltransferase / dihydroorotase: cad.
3. N-Carbamoyl-L-aspartate <=> (S)-Dihydroorotate. (S)-Dihydroorotate + H2O <=> N-Carbamoyl-L-aspartate (R01993, EC 3.5.2.3). Catalysed by carbamoyl-phosphate synthase / aspartate carbamoyltransferase / dihydroorotase: cad.
4. (S)-Dihydroorotate <=> Orotate. (S)-Dihydroorotate + Quinone <=> Orotate + Hydroquinone (R01868, EC 1.3.5.2). Catalysed by dihydroorotate dehydrogenase: dhodh (117546688).
5. Orotate + 5-Phospho-alpha-D-ribose 1-diphosphate <=> Orotidine 5'-phosphate. Orotidine 5'-phosphate + Diphosphate <=> Orotate + 5-Phospho-alpha-D-ribose 1-diphosphate (R01870, EC 2.4.2.10). Catalysed by uridine monophosphate synthetase: umps (117553362).
6. Orotidine 5'-phosphate => UMP. Orotidine 5'-phosphate <=> UMP + CO2 (R00965, EC 4.1.1.23). Catalysed by uridine monophosphate synthetase: umps.

## Further reactions
- UMP => Uridine. UMP + H2O <=> Uridine + Orthophosphate (R00963, EC 3.1.3.5). Catalysed by 5'-nucleotidase: nt5c1aa (117532464), nt5c2b (117561628); 5'-nucleotidase: 117550006, 117560232.
- Uridine => UMP. ATP + Uridine <=> ADP + UMP (R00964, EC 2.7.1.48). Catalysed by uridine kinase: si:ch211-243j20.2 (117535922), uckl1b (117540688), uck2b (117545472), uck2a (117559021), uck1 (117560204).
- Uracil <=> Pseudouridine 5'-phosphate. Uracil + D-Ribose 5-phosphate <=> Pseudouridine 5'-phosphate + H2O (R01055, EC 4.2.1.70). Catalysed by pseudouridylate synthase / pseudouridine kinase: zgc:136858 (117547894).
- Uridine => UMP. UTP + Uridine <=> UDP + UMP (R00967). Catalysed by uridine kinase: si:ch211-243j20.2, uckl1b, uck2b, uck2a, uck1.
- Uridine => UMP. GTP + Uridine <=> GDP + UMP (R00968, EC 2.7.1.48). Catalysed by uridine kinase: si:ch211-243j20.2, uckl1b, uck2b, uck2a, uck1.
- Uridine => UMP. ITP + Uridine <=> IDP + UMP (R00970). Catalysed by uridine kinase: si:ch211-243j20.2, uckl1b, uck2b, uck2a, uck1.
- Uridine <=> Uracil. Uridine + Orthophosphate <=> Uracil + alpha-D-Ribose 1-phosphate (R01876, EC 2.4.2.3). Catalysed by uridine phosphorylase: upp1 (117553875), upp2 (117556864).
- Uridine => UMP. dGTP + Uridine <=> dGDP + UMP (R01880). Catalysed by uridine kinase: si:ch211-243j20.2, uckl1b, uck2b, uck2a, uck1.
- Uridine => UMP. dTTP + Uridine <=> dTDP + UMP (R02097). Catalysed by uridine kinase: si:ch211-243j20.2, uckl1b, uck2b, uck2a, uck1.
- Uridine => UMP. dCTP + Uridine <=> dCDP + UMP (R02327). Catalysed by uridine kinase: si:ch211-243j20.2, uckl1b, uck2b, uck2a, uck1.
- Uridine => UMP. dUTP + Uridine <=> dUDP + UMP (R02332). Catalysed by uridine kinase: si:ch211-243j20.2, uckl1b, uck2b, uck2a, uck1.
- UDP => UMP. UDP + H2O <=> UMP + Orthophosphate (R00155, EC 3.6.1.5, 3.6.1.6). Catalysed by apyrase: entpd3 (117537467), entpd1 (117543993); ectonucleoside triphosphate diphosphohydrolase 5/6: entpd5a (117550025), entpd6 (117551851), entpd5b (117554194); soluble calcium-activated nucleotidase 1: cant1a (117548689), cant1b (117561722); ectonucleoside triphosphate diphosphohydrolase 4: entpd4 (117561145).
- dUMP => dUDP. ATP + dUMP <=> ADP + dUDP (R02098, EC 2.7.4.9). Catalysed by dTMP kinase: dtymk.
- dUMP => Deoxyuridine. dUMP + H2O <=> Deoxyuridine + Orthophosphate (R02102, EC 3.1.3.5, 3.1.3.89). Catalysed by 5'-nucleotidase: nt5c1aa, nt5c2b; 5'-deoxynucleotidase: hddc2 (117538540); 5'-nucleotidase: 117550006, 117560232.
- Deoxyuridine => dUMP. ATP + Deoxyuridine <=> ADP + dUMP (R02099, EC 2.7.1.21). Catalysed by thymidine kinase: tk2 (117550842), tk1 (117561666).
- Deoxyuridine <=> Uracil. Deoxyuridine + Orthophosphate <=> Uracil + 2-Deoxy-D-ribose 1-phosphate (R02484, EC 2.4.2.3, 2.4.2.4). Catalysed by uridine phosphorylase: upp1, upp2; thymidine phosphorylase: tymp (117558980).
- dTMP => Thymidine. dTMP + H2O <=> Thymidine + Orthophosphate (R01569, EC 3.1.3.5, 3.1.3.89). Catalysed by 5'-nucleotidase: nt5c1aa, nt5c2b; 5'-deoxynucleotidase: hddc2; 5'-nucleotidase: 117550006, 117560232.
- Thymidine => dTMP. ATP + Thymidine <=> ADP + dTMP (R01567, EC 2.7.1.21). Catalysed by thymidine kinase: tk2, tk1.
- Thymidine <=> Thymine + 2-Deoxy-D-ribose 1-phosphate. Thymidine + Orthophosphate <=> Thymine + 2-Deoxy-D-ribose 1-phosphate (R01570, EC 2.4.2.4). Catalysed by thymidine phosphorylase: tymp.
- dTDP => dTMP. dTDP + H2O <=> dTMP + Orthophosphate (R02092, EC 3.6.1.5). Catalysed by apyrase: entpd3, entpd1.
- dTTP => dTDP. dTTP + H2O <=> dTDP + Orthophosphate (R02095, EC 3.6.1.5). Catalysed by apyrase: entpd3, entpd1.
- dTTP => dTMP. dTTP + H2O <=> dTMP + Diphosphate (R11323, EC 3.6.1.9, 3.6.1.-). Catalysed by ectonucleotide pyrophosphatase/phosphodiesterase family member 1/3: 117553715, enpp1 (117562347); putative bifunctional nucleoside triphosphate pyrophosphatase / methyltransferase: asmtl (117544515).
- UTP => UDP. UTP + H2O <=> UDP + Orthophosphate (R00159, EC 3.6.1.5). Catalysed by apyrase: entpd3, entpd1.
- UTP => UMP. UTP + H2O <=> UMP + Diphosphate (R00662, EC 3.6.1.9, 3.6.1.-). Catalysed by ectonucleotide pyrophosphatase/phosphodiesterase family member 1/3: 117553715, enpp1; putative bifunctional nucleoside triphosphate pyrophosphatase / methyltransferase: asmtl.
- CTP => CMP. CTP + H2O <=> CMP + Diphosphate (R00515, EC 3.6.1.9, 3.6.1.-). Catalysed by ectonucleotide pyrophosphatase/phosphodiesterase family member 1/3: 117553715, enpp1; putative bifunctional nucleoside triphosphate pyrophosphatase / methyltransferase: asmtl.
- Cytidine => CMP. ATP + Cytidine <=> ADP + CMP (R00513, EC 2.7.1.48). Catalysed by uridine kinase: si:ch211-243j20.2, uckl1b, uck2b, uck2a, uck1.
- CMP => Cytidine. CMP + H2O <=> Cytidine + Orthophosphate (R00511, EC 3.1.3.5). Catalysed by 5'-nucleotidase: nt5c1aa, nt5c2b; 5'-nucleotidase: 117550006, 117560232.
- Cytidine => CMP. UTP + Cytidine <=> UDP + CMP (R00516). Catalysed by uridine kinase: si:ch211-243j20.2, uckl1b, uck2b, uck2a, uck1.
- CMP <=> CDP. ATP + CMP <=> ADP + CDP (R00512, EC 2.7.4.14). Catalysed by UMP-CMP kinase: cmpk1; UMP-CMP kinase 2, mitochondrial: cmpk2.
- CDP => CMP. CDP + H2O <=> CMP + Orthophosphate (R00514, EC 3.6.1.5). Catalysed by apyrase: entpd3, entpd1.
- dCTP => dCMP. dCTP + H2O <=> dCMP + Diphosphate (R01668, EC 3.6.1.12). Catalysed by dCTP diphosphatase: dctpp1 (117556199).
- dCMP => dUMP. dCMP + H2O <=> dUMP + Ammonia (R01663, EC 3.5.4.12). Catalysed by dCMP deaminase: dctd (117551597).
- dCMP => Deoxycytidine. dCMP + H2O <=> Deoxycytidine + Orthophosphate (R01664, EC 3.1.3.5, 3.1.3.89). Catalysed by 5'-nucleotidase: nt5c1aa, nt5c2b; 5'-deoxynucleotidase: hddc2; 5'-nucleotidase: 117550006, 117560232.
- Deoxycytidine => dCMP. ATP + Deoxycytidine <=> ADP + dCMP (R01666, EC 2.7.1.74). Catalysed by deoxycitidine/deoxyadenosine/deoxyguanosine kinase: dck (117561394).
- dCMP <=> dCDP. ATP + dCMP <=> ADP + dCDP (R01665, EC 2.7.4.14). Catalysed by UMP-CMP kinase: cmpk1; UMP-CMP kinase 2, mitochondrial: cmpk2.
- 2'-Deoxy-5-hydroxymethylcytidine-5'-diphosphate => 2'-Deoxy-5-hydroxymethylcytidine-5'-triphosphate. 2'-Deoxy-5-hydroxymethylcytidine-5'-diphosphate + ATP <=> 2'-Deoxy-5-hydroxymethylcytidine-5'-triphosphate + ADP (R00139, EC 2.7.4.6). Catalysed by nucleoside-diphosphate kinase: nme6, 117540287, nme3, nme4, 117549106, nme7.
- Deoxycytidine => Deoxyuridine. Deoxycytidine + H2O <=> Deoxyuridine + Ammonia (R02485, EC 3.5.4.5). Catalysed by cytidine deaminase: zgc:103586 (117539218), cdab (117547516).
- Cytidine => CMP. GTP + Cytidine <=> GDP + CMP (R00517, EC 2.7.1.48). Catalysed by uridine kinase: si:ch211-243j20.2, uckl1b, uck2b, uck2a, uck1.
- Cytidine => CMP. dATP + Cytidine <=> dADP + CMP (R01548). Catalysed by uridine kinase: si:ch211-243j20.2, uckl1b, uck2b, uck2a, uck1.
- Cytidine => Uridine. Cytidine + H2O <=> Uridine + Ammonia (R01878, EC 3.5.4.5). Catalysed by cytidine deaminase: zgc:103586, cdab.
- Cytidine => CMP. dGTP + Cytidine <=> dGDP + CMP (R02091). Catalysed by uridine kinase: si:ch211-243j20.2, uckl1b, uck2b, uck2a, uck1.
- Cytidine => CMP. dCTP + Cytidine <=> dCDP + CMP (R02371). Catalysed by uridine kinase: si:ch211-243j20.2, uckl1b, uck2b, uck2a, uck1.
- Cytidine => CMP. dUTP + Cytidine <=> dUDP + CMP (R02372). Catalysed by uridine kinase: si:ch211-243j20.2, uckl1b, uck2b, uck2a, uck1.
- CTP => CDP. CTP + H2O <=> CDP + Orthophosphate (R00569, EC 3.6.1.5). Catalysed by apyrase: entpd3, entpd1.
- P1,P4-Bis(5'-uridyl) tetraphosphate => UTP. P1,P4-Bis(5'-uridyl) tetraphosphate + H2O <=> UTP + UMP (R00969, EC 3.6.1.17). Catalysed by bis(5'-nucleosidyl)-tetraphosphatase: nudt2 (117561889).
- Pseudouridine => Pseudouridine 5'-phosphate. ATP + Pseudouridine <=> ADP + Pseudouridine 5'-phosphate (R03315, EC 2.7.1.83). Catalysed by pseudouridylate synthase / pseudouridine kinase: zgc:136858.

## Modules complete in this genome
- Pyrimidine degradation, uracil => beta-alanine, thymine => 3-aminoisobutanoate (M00046)
- Pyrimidine ribonucleotide biosynthesis, UMP => UDP/UTP,CDP/CTP (M00052)
- Deoxyribonucleotide biosynthesis, ADP/GDP/CDP/UDP => dATP/dGTP/dCTP/dUTP (M00053)
- Pyrimidine deoxyribonucleotide biosynthesis, UDP => dTTP (M00938)
